Organism: Albimonas pacifica. Proteins placed by automatic annotation (unreviewed entries).

Sub-pathway: phenylpyruvate from prephenate
Step 1 of 1: prephenate dehydratase (EC 4.2.1.51). Genes: SAMN05216258_105265 (A0A1I3GP51)
  prephenate + H(+) = 3-phenylpyruvate + CO2 + H2O [RHEA:21648]

Pathway: L-phenylalanine biosynthesis (amino-acid biosynthesis) in Albimonas pacifica.
